TRNA-queuosine biosynthesis in Streptococcus pluranimalium

Class: tRNA modification. Proteins placed by automatic annotation (unreviewed entries).

Member: tRNA-guanosine(34) preQ1 transglycosylase (EC 2.4.2.29). Genes: tgt (C0J00_09645, A0A2L0D680)
  7-aminomethyl-7-carbaguanine + guanosine(34) in tRNA = 7-aminomethyl-7-carbaguanosine(34) in tRNA + guanine [RHEA:24104]
Member: S-adenosylmethionine:tRNA ribosyltransferase-isomerase (EC 2.4.99.17). Genes: queA (C0J00_02830, A0A2L0D363)
  7-aminomethyl-7-carbaguanosine(34) in tRNA + S-adenosyl-L-methionine = epoxyqueuosine(34) in tRNA + adenine + L-methionine + 2 H(+) [RHEA:32155]
